L-cysteine biosynthesis I

Organism: Brassica oleracea var. oleracea
Source: Boleracea_oleraceaCyc enzyme list, placed on PMN pathways by enzyme name (computationally predicted pathway/genome database)

Reaction steps:
1. L-serine + acetyl-CoA => O-acetyl-L-serine + coenzyme A (EC 2.3.1.30; SERINE-O-ACETTRAN-RXN)
   enzyme: serine acetyltransferase, encoded by Bo3g019690, Bo6g051550, Bo3g093600, Bo3g185740, Bo9g126280, Bo4g040020, Bo6g035890, Bo5g132920
2. O-acetyl-L-serine + hydrogen sulfide => L-cysteine + acetate + H+ (EC 2.5.1.47; ACSERLY-RXN)
   enzyme: O-acetylserine sulfhydrylase, encoded by Bo4g107560, Bo1g057360, Bo9g010160, Bo4g101350, Bo4g194610, Bo2g153010, Bo1g153680, Bo5g146880, Bo8g039380, Bo6g035850, Bo4g101320, Bo3g058700, Bo4g021010, Bo7g093340, Bo8g095950, Bo9g010150

Genes (24): Bo3g019690, Bo6g051550, Bo3g093600, Bo3g185740, Bo9g126280, Bo4g040020, Bo6g035890, Bo5g132920, Bo4g107560, Bo1g057360, Bo9g010160, Bo4g101350, Bo4g194610, Bo2g153010, Bo1g153680, Bo5g146880, Bo8g039380, Bo6g035850, Bo4g101320, Bo3g058700, Bo4g021010, Bo7g093340, Bo8g095950, Bo9g010150

Identifier: CYSTSYN-PWY
Pathway class: L-cysteine Biosynthesis
Linked pathways: L-cysteine -> L-methionine biosynthesis I; L-serine -> L-serine biosynthesis I
Evidence in the reference record: experimental

Summary (from the reference record of this pathway):
Cysteine biosynthesis represents the final step of sulfate assimilatory reduction and the sole entry point of reduced sulfur into an organic form in plants. Serine provides the amino acid backbone for cysteine synthesis which proceeds via the acetyl-activated intermediate O-acetylserine. Cysteine is not only a protein constituent, but a substrate for methionine biosynthesis, and a precursor for the synthesis of essential molecules such as glutathione, thiamine, biotin and coenzyme A. Both enzymes and the whole pathway occur in plastids, cytosol, and mitochondria. There are possible cross-talk and compensation of cysteine biosynthesis among the three subcellular locations[PMID 17293560]. Regulation mechanisms (reviewed in[PMID 16386330]): SAT activity limits the rate of cysteine formation. The cytosolic SAT isoforms are feedback inhibited by cysteine. In addition, SAT activity is regulated via the cysteine synthase complex (CSC) which consists of a dimmer of homotrimer SAT and a homodimer OAS-TL. By forming the complex, SAT becomes active whereas OAS-TL becomes inactive. When sulfide is in limited supply and OAS accumulates, it triggers the dissociation of the CSC complex. Thus SAT becomes inactive and consequently the consumption of serine and acetyl-CoA stops. The Arabidopsis genome contains five SAT genes and nine OAS-TL genes. SAT1, 3 and 5 are the predominantly expressed isoforms. The high Km of SAT2 and 4 suggests these two isoforms not likely important for cysteine biosynthesis in vivo[PMID 15579666]. OAS-TL A1, B and C are the three most expressed OAS-TL genes and the activities of the three isoforms have been characterized[PMID 10940562].
